Organism: Pontibacter ramchanderi. Proteins placed by automatic annotation (unreviewed entries).

Sub-pathway: L-glutamate from L-proline
Step 2 of 2: L-glutamate gamma-semialdehyde dehydrogenase (EC 1.2.1.88). Genes: BD749_3414 (A0A2N3UA05)
  L-glutamate 5-semialdehyde + NAD(+) + H2O = L-glutamate + NADH + 2 H(+) [RHEA:30235]

Pathway: L-proline degradation into L-glutamate (amino-acid degradation) in Pontibacter ramchanderi.
